Lipid metabolism > lipid degradation > sphingolipid degradation > ceramidase activities
Malus domestica, MapMan bin assignment (PLAZA 5.0)

Identifier: 5.7.5.2
Parent bin: Lipid metabolism > lipid degradation > sphingolipid degradation
Child terms with annotated genes: Lipid metabolism > lipid degradation > sphingolipid degradation > ceramidase activities > neutral ceramidase (NCER) (3); Lipid metabolism > lipid degradation > sphingolipid degradation > ceramidase activities > alkaline ceramidase (ACER) (2); Lipid metabolism > lipid degradation > sphingolipid degradation > ceramidase activities > alkaline ceramidase (TOD1) (2)

Lipid metabolism > lipid degradation > sphingolipid degradation > ceramidase activities > neutral ceramidase (NCER) (3):
- MD08G1004600
- MD03G1079000
- MD12G1158800

Lipid metabolism > lipid degradation > sphingolipid degradation > ceramidase activities > alkaline ceramidase (ACER) (2):
MD05G1357000, MD10G1330700

Lipid metabolism > lipid degradation > sphingolipid degradation > ceramidase activities > alkaline ceramidase (TOD1) (2):
- MD05G1284000
- MD10G1262300
